Organism: Mucilaginibacter arboris. Proteins placed by automatic annotation (unreviewed entries).

Sub-pathway: iminoaspartate from L-aspartate (oxidase route)
Step 1 of 1: L-aspartate oxidase (EC 1.4.3.16). Genes: nadB (GO621_14695, A0A7K1SZM5)
  L-aspartate + O2 = iminosuccinate + H2O2 [RHEA:25876]

Sub-pathway: nicotinate D-ribonucleotide from nicotinate
Step 1 of 1: nicotinate phosphoribosyltransferase (EC 6.3.4.21). Genes: pncB (GO621_04735, A0A7K1SUB7)
  5-phospho-alpha-D-ribose 1-diphosphate + nicotinate + ATP + H2O = nicotinate beta-D-ribonucleotide + ADP + phosphate + diphosphate [RHEA:36163]

Sub-pathway: quinolinate from iminoaspartate
Step 1 of 1: quinolinate synthase (EC 2.5.1.72). Genes: nadA (GO621_14690, A0A7K1SZP4)
  iminosuccinate + dihydroxyacetone phosphate = quinolinate + phosphate + 2 H2O + H(+) [RHEA:25888]

Sub-pathway: nicotinate D-ribonucleotide from quinolinate
Step 1 of 1: nicotinate-nucleotide diphosphorylase (carboxylating) (EC 2.4.2.19). Genes: nadC (GO621_05025, A0A7K1SU92)
  nicotinate beta-D-ribonucleotide + CO2 + diphosphate = quinolinate + 5-phospho-alpha-D-ribose 1-diphosphate + 2 H(+) [RHEA:12733]

Sub-pathway: deamido-NAD(+) from nicotinate D-ribonucleotide
Step 1 of 1: nicotinate-nucleotide adenylyltransferase (EC 2.7.7.18). Genes: nadD (GO621_06855, A0A7K1SV79)
  nicotinate beta-D-ribonucleotide + ATP + H(+) = deamido-NAD(+) + diphosphate [RHEA:22860]

Sub-pathway: NAD(+) from deamido-NAD(+) (L-Gln route)
Step 1 of 1: NAD(+) synthase (glutamine-hydrolyzing) (EC 6.3.5.1). Genes: nadE (GO621_02050, A0A7K1SST7)
  deamido-NAD(+) + L-glutamine + ATP + H2O = L-glutamate + AMP + diphosphate + NAD(+) + H(+) [RHEA:24384]

Pathway: NAD(+) biosynthesis (cofactor biosynthesis) in Mucilaginibacter arboris.
